# GTPase NRas (Nras, UniProt Q4KMB1)

Organism: Rattus norvegicus

## Function
Ras proteins bind GDP/GTP and possess intrinsic GTPase activity.

## Reactions it takes part in
Son of sevenless homolog 1 => GTPase NRas + GTPase KRas + GTPase HRas
GTPase NRas + GTPase HRas + GTPase KRas => RAF proto-oncogene serine/threonine-protein kinase